D-alanine biosynthesis in Paracoccus yeei

Class: Amino-acid biosynthesis. Proteins placed by automatic annotation (unreviewed entries).

Sub-pathway: D-alanine from L-alanine
Step 1 of 1: alanine racemase (EC 5.1.1.1). Genes: alr (A6J80_17735, A0A1V0GVV4)
  L-alanine = D-alanine [RHEA:20249]
